Organism: Aureliella helgolandensis Q31a, genome GCF_007752135.1 (Planctomycetota); 31 of 33 orthologous groups of one pathway present.

- RplA, Ribosomal protein L1 (COG0081): Q31a_RS04840 (WP_145074808.1, 227 aa)
- RplB, Ribosomal protein L2 (COG0090): Q31a_RS04245 (WP_145074470.1, 285 aa)
- RplC, Ribosomal protein L3 (COG0087): Q31a_RS04260 (WP_145074479.1, 228 aa)
- RplD, Ribosomal protein L4 (COG0088): Q31a_RS04255 (WP_145074476.1, 213 aa)
- RplE, Ribosomal protein L5 (COG0094): Q31a_RS04200 (WP_145074443.1, 187 aa)
- RplF, Ribosomal protein L6P/L9E (COG0097): Q31a_RS04185 (WP_145074433.1, 180 aa)
- RplI, Ribosomal protein L9 (COG0359): Q31a_RS23135 (WP_145087571.1, 172 aa)
- RplJ, Ribosomal protein L10 (COG0244): Q31a_RS04845 (WP_145074811.1, 176 aa)
- RplK, Ribosomal protein L11 (COG0080): Q31a_RS04835 (WP_145074804.1, 141 aa)
- RplL, Ribosomal protein L7/L12 (COG0222): Q31a_RS04850 (WP_145074814.1, 132 aa)
- RplM, Ribosomal protein L13 (COG0102): Q31a_RS11235 (WP_145077595.1, 150 aa)
- RplN, Ribosomal protein L14 (COG0093): Q31a_RS04210 (WP_145074449.1, 122 aa)
- RplO, Ribosomal protein L15 (COG0200): Q31a_RS04170 (WP_145074423.1, 165 aa)
- RplP, Ribosomal protein L16/L10AE (COG0197): Q31a_RS04225 (WP_145074458.1, 138 aa)
- RplQ, Ribosomal protein L17 (COG0203): Q31a_RS04140 (WP_145074405.1, 207 aa)
- RplR, Ribosomal protein L18 (COG0256): Q31a_RS04180 (WP_145074430.1, 120 aa)
- RplS, Ribosomal protein L19 (COG0335): Q31a_RS25180 (WP_145084117.1, 116 aa)
- RplT, Ribosomal protein L20 (COG0292): Q31a_RS18145 (WP_145080981.1, 118 aa)
- RplU, Ribosomal protein L21 (COG0261): Q31a_RS09990 (WP_145077131.1, 104 aa)
- RplV, Ribosomal protein L22 (COG0091): Q31a_RS04235 (WP_145074464.1, 118 aa)
- RplW, Ribosomal protein L23 (COG0089): Q31a_RS04250 (WP_145074473.1, 103 aa)
- RplX, Ribosomal protein L24 (COG0198): Q31a_RS04205 (WP_145074446.1, 115 aa)
- RplY, Ribosomal protein L25 (general stress protein Ctc) (COG1825): Q31a_RS23115 (WP_145083003.1, 205 aa)
- RpmA, Ribosomal protein L27 (COG0211): Q31a_RS03985 (WP_145074317.1, 84 aa)
- RpmB, Ribosomal protein L28 (COG0227): Q31a_RS28775 (WP_145086070.1, 89 aa)
- RpmC, Ribosomal protein L29 (COG0255): Q31a_RS04220 (WP_145074455.1, 67 aa)
- RpmE, Ribosomal protein L31 (COG0254): Q31a_RS26715 (WP_145084972.1, 79 aa)
- RpmF, Ribosomal protein L32 (COG0333): Q31a_RS26850 (WP_145085049.1, 61 aa)
- RpmG, Ribosomal protein L33 (COG0267): Q31a_RS04135 (WP_145074402.1, 53 aa)
- RpmI, Ribosomal protein L35 (COG0291): Q31a_RS18150 (WP_145080984.1, 67 aa)
- RpmJ, Ribosomal protein L36 (COG0257): Q31a_RS06560 (WP_145075731.1, 50 aa)
Not found in this genome: RpmD (COG1841), RpmH (COG0230)

Pathway or system: Ribosome 50S subunit.
